SPINK1
Organism: Homo sapiens
Modification: phosphorylation
Evidence: text mining, prediction, high-throughput screens or automatic expansion of pathway diagrams; not curated as such by hand; the effect may be indirect
Protein name: Serine protease inhibitor Kazal-type 1

Proteins and sites reported downstream:
EGFR: Tyr869 [REACH; PMID 30333494]
MTOR: Ser2448 [REACH; PMID 30333494]